Ribosome - Borrelia hermsii DAH
KEGG pathway bhr03010
Organism: Borrelia hermsii DAH (Prokaryotes > Bacteria > Spirochaetota > Borrelia)
The steps and any description are KEGG's general ones. This genome's genes are matched to them by orthology.
Class: Genetic Information Processing > Translation

Genes
- BH0127: SSU ribosomal protein S1P [K02945]
- BH0123: SSU ribosomal protein S2P [K02967]
- BH0484: SSU ribosomal protein S3P [K02982]
- BH0615: SSU ribosomal protein S4P [K02986]
- BH0495: SSU ribosomal protein S5P [K02988]
- BH0115: SSU ribosomal protein S6P [K02990]
- BH0386: SSU ribosomal protein S7P [K02992]
- BH0492: SSU ribosomal protein S8P [K02994]
- BH0338: SSU ribosomal protein S9P [K02996]
- BH0477: SSU ribosomal protein S10P [K02946]
- BH0501: SSU ribosomal protein S11P [K02948]
- BH0387: SSU ribosomal protein S12P [K02950]
- BH0500: SSU ribosomal protein S13P [K02952]
- BH0491: SSU ribosomal protein S14P [K02954]
- BH0804: SSU ribosomal protein S15P [K02956]
- BH0695: SSU ribosomal protein S16P [K02959]
- BH0487: SSU ribosomal protein S17P [K02961]
- BH0113: SSU ribosomal protein S18P [K02963]
- BH0482: SSU ribosomal protein S19P [K02965]
- BH0233: SSU ribosomal protein S20P [K02968]
- BH0256: SSU ribosomal protein S21P [K02970]
- BH0392: LSU ribosomal protein L1P [K02863]
- BH0481: LSU ribosomal protein L2P [K02886]
- BH0478: LSU ribosomal protein L3P [K02906]
- BH0479: LSU ribosomal protein L1E [K02926]
- BH0490: LSU ribosomal protein L5P [K02931]
- BH0493: LSU ribosomal protein L6P [K02933]
- BH0390: LSU ribosomal protein L12P (L7/L12) [K02935]
- BH0112: LSU ribosomal protein L9P [K02939]
- BH0391: LSU ribosomal protein L10P [K02864]
- BH0393: LSU ribosomal protein L11P [K02867]
- BH0339: LSU ribosomal protein L13P [K02871]
- BH0488: LSU ribosomal protein L14P [K02874]
- BH0497: LSU ribosomal protein L15P [K02876]
- BH0485: LSU ribosomal protein L16P [K02878]
- BH0503: LSU ribosomal protein L17P [K02879]
- BH0494: LSU ribosomal protein L18P [K02881]
- BH0699: LSU ribosomal protein L19P [K02884]
- BH0188: LSU ribosomal protein L20P [K02887]
- BH0778: LSU ribosomal protein L21P [K02888]
- BH0483: LSU ribosomal protein L22P [K02890]
- BH0480: LSU ribosomal protein L23P [K02892]
- BH0489: LSU ribosomal protein L24P [K02895]
- BH0786: LSU ribosomal protein L25P [K02897]
- BH0780: LSU ribosomal protein L27P [K02899]
- BH0350: LSU ribosomal protein L28P [K02902]
- BH0486: LSU ribosomal protein L29P [K02904]
- BH0496: LSU ribosomal protein L30P [K02907]
- BH0229: LSU ribosomal protein L31P [K02909]
- BH0703: LSU ribosomal protein L32P [K02911]
- BH0396: LSU ribosomal protein L33P [K02913]
- BH0440: LSU ribosomal protein L34P [K02914]
- BH0189: LSU ribosomal protein L35P [K02916]
- BH0499: LSU ribosomal protein L36P [K02919]
- BHR0002: 16S small subunit ribosomal RNA [K01977]
- BHR0001: 23S large subunit ribosomal RNA [K01980]
